Pathway: Ether lipid metabolism - Actinobacteria bacterium
KEGG pathway abai00565
Organism: Actinobacteria bacterium (Prokaryotes > Bacteria > Actinomycetota > unclassified Actinomycetes)
Derived from the reference map by orthology, which does not show that the pathway is active here.
Only part of this genome's gene assignments is listed here.
Class: Metabolism > Lipid metabolism

Reactions
  Acylglycerone phosphate => O-Alkylglycerone phosphate. Acylglycerone phosphate + Long-chain alcohol <=> O-Alkylglycerone phosphate + Long-chain acid anion (R04311, EC 2.5.1.26). Catalysed by alkyldihydroxyacetonephosphate synthase: IMCC26256_112030.
